Transport, Inner Membrane in Thiomicrorhabdus chilensis DSM 12352
Subsystem of EMBL GEMs Thiomicrorhabdus chilensis DSM 12352, a genome-scale metabolic model of Thiomicrorhabdus chilensis DSM 12352. It holds 88 reactions and 25 genes.
The model file names no subsystems; reactions are grouped by the subsystem or pathway that their identifiers have in BiGG, VMH, KEGG or MetaCyc, so a group may be only a fragment of its pathway.

1. 2-Acyl-sn-glycero-3-phosphoethanolamine (n-C12:0) transporter via facilitated diffusion (periplasm)
   2-Acyl-sn-glycero-3-phosphoethanolamine (n-C12:0) [periplasm] → 2-Acyl-sn-glycero-3-phosphoethanolamine (n-C12:0) [cytosol]

2. 2-Acyl-sn-glycero-3-phosphoethanolamine (n-C14:0) transporter via facilitated diffusion (periplasm)
   2-Acyl-sn-glycero-3-phosphoethanolamine (n-C14:0) [periplasm] → 2-Acyl-sn-glycero-3-phosphoethanolamine (n-C14:0) [cytosol]

3. 2-Acyl-sn-glycero-3-phosphoethanolamine (n-C14:1) transporter via facilitated diffusion (periplasm)
   2-Acyl-sn-glycero-3-phosphoethanolamine (n-C14:1) [periplasm] → 2-Acyl-sn-glycero-3-phosphoethanolamine (n-C14:1) [cytosol]

4. 2-Acyl-sn-glycero-3-phosphoethanolamine (n-C16:0) transporter via facilitated diffusion (periplasm)
   2-Acyl-sn-glycero-3-phosphoethanolamine (n-C16:0) [periplasm] → 2-Acyl-sn-glycero-3-phosphoethanolamine (n-C16:0) [cytosol]

5. 2-Acyl-sn-glycero-3-phosphoethanolamine (n-C16:1) transporter via facilitated diffusion (periplasm)
   2-Acyl-sn-glycero-3-phosphoethanolamine (n-C16:1) [periplasm] → 2-Acyl-sn-glycero-3-phosphoethanolamine (n-C16:1) [cytosol]

6. 2-Acyl-sn-glycero-3-phosphoethanolamine (n-C18:0) transporter via facilitated diffusion (periplasm)
   2-Acyl-sn-glycero-3-phosphoethanolamine (n-C18:0) [periplasm] → 2-Acyl-sn-glycero-3-phosphoethanolamine (n-C18:0) [cytosol]

7. 2-Acyl-sn-glycero-3-phosphoethanolamine (n-C18:1) transporter via facilitated diffusion (periplasm)
   2-Acyl-sn-glycero-3-phosphoethanolamine (n-C18:1) [periplasm] → 2-Acyl-sn-glycero-3-phosphoethanolamine (n-C18:1) [cytosol]

8. 2-Acyl-sn-glycero-3-phosphoglycerol (n-C12:0) transporter via facilitated diffusion (periplasm)
   2-Acyl-sn-glycero-3-phosphoglycerol (n-C12:0) [periplasm] → 2-Acyl-sn-glycero-3-phosphoglycerol (n-C12:0) [cytosol]

9. 2-Acyl-sn-glycero-3-phosphoglycerol (n-C14:0) transporter via facilitated diffusion (periplasm)
   2-Acyl-sn-glycero-3-phosphoglycerol (n-C14:0) [periplasm] → 2-Acyl-sn-glycero-3-phosphoglycerol (n-C14:0) [cytosol]

10. 2-Acyl-sn-glycero-3-phosphoglycerol (n-C14:1) transporter via facilitated diffusion (periplasm)
   2-Acyl-sn-glycero-3-phosphoglycerol (n-C14:1) [periplasm] → 2-Acyl-sn-glycero-3-phosphoglycerol (n-C14:1) [cytosol]

11. 2-Acyl-sn-glycero-3-phosphoglycerol (n-C16:0) transporter via facilitated diffusion (periplasm)
   2-Acyl-sn-glycero-3-phosphoglycerol (n-C16:0) [periplasm] → 2-Acyl-sn-glycero-3-phosphoglycerol (n-C16:0) [cytosol]

12. 2-Acyl-sn-glycero-3-phosphoglycerol (n-C16:1) transporter via facilitated diffusion (periplasm)
   2-Acyl-sn-glycero-3-phosphoglycerol (n-C16:1) [periplasm] → 2-Acyl-sn-glycero-3-phosphoglycerol (n-C16:1) [cytosol]

13. 2-Acyl-sn-glycero-3-phosphoglycerol (n-C18:0) transporter via facilitated diffusion (periplasm)
   2-Acyl-sn-glycero-3-phosphoglycerol (n-C18:0) [periplasm] → 2-Acyl-sn-glycero-3-phosphoglycerol (n-C18:0) [cytosol]

14. 2-Acyl-sn-glycero-3-phosphoglycerol (n-C18:1) transporter via facilitated diffusion (periplasm)
   2-Acyl-sn-glycero-3-phosphoglycerol (n-C18:1) [periplasm] → 2-Acyl-sn-glycero-3-phosphoglycerol (n-C18:1) [cytosol]

15. D Glycerate 2 phosphate phosphate antiporter periplasm
   Phosphate [cytosol] + D-Glycerate 2-phosphate [periplasm] → D-Glycerate 2-phosphate [cytosol] + Phosphate [periplasm]

16. 3 Phospho D glycerate phosphate antiporter periplasm
   Phosphate [cytosol] + 3-Phospho-D-glycerate [periplasm] → 3-Phospho-D-glycerate [cytosol] + Phosphate [periplasm]

17. 4 hydroxyphenylacetate transport in via proton symport periplasm
   H+ [periplasm] + 4-Hydroxyphenylacetate [periplasm] → H+ [cytosol] + 4-Hydroxyphenylacetate [cytosol]

18. 4-hydroxy-L-threonine transport
   H+ [periplasm] + 4-Hydroxy-L-threonine [periplasm] ⇌ 4-Hydroxy-L-threonine [cytosol] + H+ [cytosol]

19. Cisaconitate transport periplasm
   Cis-Aconitate [periplasm] → Cis-Aconitate [cytosol]

20. Na+/Acetate symport (periplasm)
   Acetate [periplasm] + Sodium [periplasm] ⇌ Acetate [cytosol] + Sodium [cytosol]
   Genes: WP_028486468.1

21. D-alanyl-D-alanine (DalaDala) transport via ABC system (periplasm)
   ATP [cytosol] + H2O [cytosol] + D-Alanyl-D-alanine [periplasm] → ADP [cytosol] + D-Alanyl-D-alanine [cytosol] + H+ [cytosol] + Phosphate [cytosol]

22. L-arabinose transport via proton symport (periplasm)
   L-Arabinose [periplasm] + H+ [periplasm] ⇌ L-Arabinose [cytosol] + H+ [cytosol]
   Genes: WP_028487257.1

23. L-aspartate transport in via proton symport (periplasm)
   L-Aspartate [periplasm] + H+ [periplasm] → L-Aspartate [cytosol] + H+ [cytosol]
   Genes: WP_038150941.1

24. Butyrate transport via proton symport, reversible (periplasm)
   Butyrate (n-C4:0) [periplasm] + H+ [periplasm] ⇌ Butyrate (n-C4:0) [cytosol] + H+ [cytosol]

25. Calcium transport via ABC system (periplasm), EC 3.6.3.8
   ATP [cytosol] + H2O [cytosol] + Calcium [periplasm] → ADP [cytosol] + Calcium [cytosol] + H+ [cytosol] + Phosphate [cytosol]
   Genes: WP_028486176.1

26. Catechol transport via diffusion   periplasm
   Catechol [periplasm] ⇌ Catechol [cytosol]

27. L-Cysteinylglycine (Cys-Gly) transport via ABC system (periplasm)
   ATP [cytosol] + H2O [cytosol] + Cys-Gly [periplasm] → ADP [cytosol] + Cys-Gly [cytosol] + H+ [cytosol] + Phosphate [cytosol]

28. Choline transport via proton symport (periplasm)
   Choline [periplasm] + H+ [periplasm] → Choline [cytosol] + H+ [cytosol]
   Genes: WP_028485778.1 or WP_028486727.1

29. CO2 transporter via diffusion (periplasm)
   CO2 [periplasm] ⇌ CO2 [cytosol]
   Genes: none (spontaneous)

30. D-arabinose transport via proton symport (periplasm)
   H+ [periplasm] + D Arabinose [periplasm] → H+ [cytosol] + D Arabinose [cytosol]
   Genes: WP_028487257.1

31. Deoxy D ribose transport via proton symport periplasm
   H+ [periplasm] + Deoxyribose [periplasm] ⇌ H+ [cytosol] + Deoxyribose [cytosol]

32. 1-deoxy-d-xyluose transport
   H+ [periplasm] + 1-deoxy-D-xylulose [periplasm] → 1-deoxy-D-xylulose [cytosol] + H+ [cytosol]

33. Ethanol reversible transport via diffusion (periplasm)
   Ethanol [periplasm] ⇌ Ethanol [cytosol]
   Genes: none (spontaneous)

34. Formamide transport
   Formamide [cytosol] ⇌ Formamide [periplasm]

35. Fructose transport via PEP:Pyr PTS (f6p generating) (periplasm)
   Phosphoenolpyruvate [cytosol] + D-Fructose [periplasm] → D-Fructose 6-phosphate [cytosol] + Pyruvate [cytosol]

36. L-glutamate transport via proton symport, reversible (periplasm)
   L-Glutamate [periplasm] + H+ [periplasm] ⇌ L-Glutamate [cytosol] + H+ [cytosol]
   Genes: WP_038150941.1

37. Glycerol-3-phosphate : phosphate antiporter (periplasm)
   Phosphate [cytosol] + Glycerol 3-phosphate [periplasm] → Glycerol 3-phosphate [cytosol] + Phosphate [periplasm]

38. Glycolate transport via sodium symport (periplasm)
   Glycolate [periplasm] + Sodium [periplasm] → Glycolate [cytosol] + Sodium [cytosol]
   Genes: WP_028486468.1

39. Glycerol transport via channel (periplasm)
   Glycerol [cytosol] ⇌ Glycerol [periplasm]
   Genes: none (spontaneous)

40. H2O transport via diffusion (periplasm)
   H2O [periplasm] ⇌ H2O [cytosol]
   Genes: none (spontaneous)

41. Hydrogen transport diffusion (periplasm)
   H2 [periplasm] ⇌ H2 [cytosol]
   Genes: none (spontaneous)

42. ICITt kt
   H+ [periplasm] + Isocitrate [periplasm] ⇌ H+ [cytosol] + Isocitrate [cytosol]

43. KDO(2)-lipid IV A transport via ABC system (periplasm)
   ATP [cytosol] + H2O [cytosol] + KDO(2)-lipid IV(A) [cytosol] → ADP [cytosol] + H+ [cytosol] + Phosphate [cytosol] + KDO(2)-lipid IV(A) [periplasm]
   Genes: WP_028487130.1 or WP_038150488.1

44. Methanol reversible transport via diffusion (periplasm)
   Methanol [periplasm] ⇌ Methanol [cytosol]
   Genes: none (spontaneous)

45. Methanesulfonate transport via ABC system (periplasm)
   ATP [cytosol] + H2O [cytosol] + Methanesulfonate [periplasm] → ADP [cytosol] + H+ [cytosol] + Methanesulfonate [cytosol] + Phosphate [cytosol]
   Genes: WP_028485525.1 and WP_028485930.1 and WP_084205659.1

46. Ammonium transport out via K+ antiport (periplasm)
   Potassium [cytosol] + Ammonium [periplasm] → Ammonium [cytosol] + Potassium [periplasm]
   Genes: WP_028486406.1

47. Oxaloacetate transport via proton symport 2 H  periplasm
   2 H+ [periplasm] + Oxaloacetate [periplasm] → 2 H+ [cytosol] + Oxaloacetate [cytosol]

48. Oxalate:Formate antiporter (periplasm)
   Formate [cytosol] + Oxalate [periplasm] ⇌ Oxalate [cytosol] + Formate [periplasm]
   Genes: WP_028486980.1

49. Phosphatidate transport via ABC system (n-C12:0, periplasm)
   ATP [cytosol] + H2O [cytosol] + 1,2-didodecanoyl-sn-glycerol 3-phosphate [cytosol] → ADP [cytosol] + H+ [cytosol] + Phosphate [cytosol] + 1,2-didodecanoyl-sn-glycerol 3-phosphate [periplasm]
   Genes: WP_028487130.1 or WP_038150488.1

50. Phosphatidate transport via ABC system (n-C14:0, periplasm)
   ATP [cytosol] + H2O [cytosol] + 1,2-ditetradecanoyl-sn-glycerol 3-phosphate [cytosol] → ADP [cytosol] + H+ [cytosol] + Phosphate [cytosol] + 1,2-ditetradecanoyl-sn-glycerol 3-phosphate [periplasm]
   Genes: WP_028487130.1 or WP_038150488.1

51. Phosphatidate transport via ABC system (n-C14:1, periplasm)
   ATP [cytosol] + H2O [cytosol] + 1,2-ditetradec-7-enoyl-sn-glycerol 3-phosphate [cytosol] → ADP [cytosol] + H+ [cytosol] + Phosphate [cytosol] + 1,2-ditetradec-7-enoyl-sn-glycerol 3-phosphate [periplasm]
   Genes: WP_028487130.1 or WP_038150488.1

52. Phosphatidate transport via ABC system (n-C16:0, periplasm)
   ATP [cytosol] + H2O [cytosol] + 1,2-dihexadecanoyl-sn-glycerol 3-phosphate [cytosol] → ADP [cytosol] + H+ [cytosol] + Phosphate [cytosol] + 1,2-dihexadecanoyl-sn-glycerol 3-phosphate [periplasm]
   Genes: WP_028487130.1 or WP_038150488.1

53. Phosphatidate transport via ABC system (n-C16:1, periplasm)
   ATP [cytosol] + H2O [cytosol] + 1,2-dihexadec-9-enoyl-sn-glycerol 3-phosphate [cytosol] → ADP [cytosol] + H+ [cytosol] + Phosphate [cytosol] + 1,2-dihexadec-9-enoyl-sn-glycerol 3-phosphate [periplasm]
   Genes: WP_028487130.1 or WP_038150488.1

54. Phosphatidate transport via ABC system (n-C18:0, periplasm)
   ATP [cytosol] + H2O [cytosol] + 1,2-dioctadecanoyl-sn-glycerol 3-phosphate [cytosol] → ADP [cytosol] + H+ [cytosol] + Phosphate [cytosol] + 1,2-dioctadecanoyl-sn-glycerol 3-phosphate [periplasm]
   Genes: WP_028487130.1 or WP_038150488.1

55. Phosphatidate transport via ABC system (n-C18:1, periplasm)
   ATP [cytosol] + H2O [cytosol] + 1,2-dioctadec-11-enoyl-sn-glycerol 3-phosphate [cytosol] → ADP [cytosol] + H+ [cytosol] + Phosphate [cytosol] + 1,2-dioctadec-11-enoyl-sn-glycerol 3-phosphate [periplasm]
   Genes: WP_028487130.1 or WP_038150488.1

56. Phenylacetic acid transport via sodium symport MSF
   Sodium [periplasm] + Phenylacetic acid [periplasm] ⇌ Sodium [cytosol] + Phenylacetic acid [cytosol]
   Genes: WP_028486468.1

57. Phosphatidylethanolamine transport via ABC system (n-C12:0, periplasm)
   ATP [cytosol] + H2O [cytosol] + Phosphatidylethanolamine (didodecanoyl, n-C12:0) [cytosol] → ADP [cytosol] + H+ [cytosol] + Phosphate [cytosol] + Phosphatidylethanolamine (didodecanoyl, n-C12:0) [periplasm]
   Genes: WP_028487130.1 or WP_038150488.1 or WP_084205766.1

58. Phosphatidylethanolamine transport via ABC system (n-C14:0, periplasm)
   ATP [cytosol] + H2O [cytosol] + Phosphatidylethanolamine (ditetradecanoyl, n-C14:0) [cytosol] → ADP [cytosol] + H+ [cytosol] + Phosphate [cytosol] + Phosphatidylethanolamine (ditetradecanoyl, n-C14:0) [periplasm]
   Genes: WP_028487130.1 or WP_038150488.1

59. Phosphatidylethanolamine transport via ABC system (n-C14:1, periplasm)
   ATP [cytosol] + H2O [cytosol] + Phosphatidylethanolamine (ditetradec-7-enoyl, n-C14:1) [cytosol] → ADP [cytosol] + H+ [cytosol] + Phosphate [cytosol] + Phosphatidylethanolamine (ditetradec-7-enoyl, n-C14:1) [periplasm]
   Genes: WP_028487130.1 or WP_038150488.1

60. Phosphatidylethanolamine transport via ABC system (n-C16:0, periplasm)
   ATP [cytosol] + H2O [cytosol] + Phosphatidylethanolamine (dihexadecanoyl, n-C16:0) [cytosol] → ADP [cytosol] + H+ [cytosol] + Phosphate [cytosol] + Phosphatidylethanolamine (dihexadecanoyl, n-C16:0) [periplasm]
   Genes: WP_028487130.1 or WP_038150488.1 or WP_084205766.1

61. Phosphatidylethanolamine transport via ABC system (n-C16:1, periplasm)
   ATP [cytosol] + H2O [cytosol] + Phosphatidylethanolamine (dihexadec-9enoyl, n-C16:1) [cytosol] → ADP [cytosol] + H+ [cytosol] + Phosphate [cytosol] + Phosphatidylethanolamine (dihexadec-9enoyl, n-C16:1) [periplasm]
   Genes: WP_028487130.1 or WP_038150488.1 or WP_084205766.1

62. Phosphatidylethanolamine transport via ABC system (n-C18:0, periplasm)
   ATP [cytosol] + H2O [cytosol] + Phosphatidylethanolamine (dioctadecanoyl, n-C18:0) [cytosol] → ADP [cytosol] + H+ [cytosol] + Phosphate [cytosol] + Phosphatidylethanolamine (dioctadecanoyl, n-C18:0) [periplasm]
   Genes: WP_028487130.1 or WP_038150488.1 or WP_084205766.1

63. Phosphatidylethanolamine transport via ABC system (n-C18:1, periplasm)
   ATP [cytosol] + H2O [cytosol] + Phosphatidylethanolamine (dioctadec-11-enoyl, n-C18:1) [cytosol] → ADP [cytosol] + H+ [cytosol] + Phosphate [cytosol] + Phosphatidylethanolamine (dioctadec-11-enoyl, n-C18:1) [periplasm]
   Genes: WP_028487130.1 or WP_038150488.1 or WP_084205766.1

64. Phosphatidylglycerol transport via ABC system (n-C12:0, periplasm)
   ATP [cytosol] + H2O [cytosol] + Phosphatidylglycerol (didodecanoyl, n-C12:0) [cytosol] → ADP [cytosol] + H+ [cytosol] + Phosphate [cytosol] + Phosphatidylglycerol (didodecanoyl, n-C12:0) [periplasm]
   Genes: WP_028487130.1 or WP_038150488.1

65. Phosphatidylglycerol transport via ABC system (n-C14:0, periplasm)
   ATP [cytosol] + H2O [cytosol] + Phosphatidylglycerol (ditetradecanoyl, n-C14:0) [cytosol] → ADP [cytosol] + H+ [cytosol] + Phosphate [cytosol] + Phosphatidylglycerol (ditetradecanoyl, n-C14:0) [periplasm]
   Genes: WP_028487130.1 or WP_038150488.1

66. Phosphatidylglycerol transport via ABC system (n-C14:1, periplasm)
   ATP [cytosol] + H2O [cytosol] + Phosphatidylglycerol (ditetradec-7-enoyl, n-C14:1) [cytosol] → ADP [cytosol] + H+ [cytosol] + Phosphate [cytosol] + Phosphatidylglycerol (ditetradec-7-enoyl, n-C14:1) [periplasm]
   Genes: WP_028487130.1 or WP_038150488.1

67. Phosphatidylglycerol transport via ABC system (n-C16:0, periplasm)
   ATP [cytosol] + H2O [cytosol] + Phosphatidylglycerol (dihexadecanoyl, n-C16:0) [cytosol] → ADP [cytosol] + H+ [cytosol] + Phosphate [cytosol] + Phosphatidylglycerol (dihexadecanoyl, n-C16:0) [periplasm]
   Genes: WP_028487130.1 or WP_038150488.1

68. Phosphatidylglycerol transport via ABC system (n-C16:1, periplasm)
   ATP [cytosol] + H2O [cytosol] + Phosphatidylglycerol (dihexadec-9-enoyl, n-C16:1) [cytosol] → ADP [cytosol] + H+ [cytosol] + Phosphate [cytosol] + Phosphatidylglycerol (dihexadec-9-enoyl, n-C16:1) [periplasm]
   Genes: WP_028487130.1 or WP_038150488.1

69. Phosphatidylglycerol transport via ABC system (n-C18:0, periplasm)
   ATP [cytosol] + H2O [cytosol] + Phosphatidylglycerol (dioctadecanoyl, n-C18:0) [cytosol] → ADP [cytosol] + H+ [cytosol] + Phosphate [cytosol] + Phosphatidylglycerol (dioctadecanoyl, n-C18:0) [periplasm]
   Genes: WP_028487130.1 or WP_038150488.1

70. Phosphatidylglycerol transport via ABC system (n-C18:1, periplasm)
   ATP [cytosol] + H2O [cytosol] + Phosphatidylglycerol (dioctadec-11-enoyl, n-C18:1) [cytosol] → ADP [cytosol] + H+ [cytosol] + Phosphate [cytosol] + Phosphatidylglycerol (dioctadec-11-enoyl, n-C18:1) [periplasm]
   Genes: WP_028487130.1 or WP_038150488.1

71. Phosphatidylglycerophosphate transport via ABC system (n-C12:0, periplasm)
   ATP [cytosol] + H2O [cytosol] + Phosphatidylglycerophosphate (didodecanoyl, n-C12:0) [cytosol] → ADP [cytosol] + H+ [cytosol] + Phosphate [cytosol] + Phosphatidylglycerophosphate (didodecanoyl, n-C12:0) [periplasm]
   Genes: WP_028487130.1 or WP_038150488.1 or WP_084205766.1

72. Phosphatidylglycerophosphate transport via ABC system (n-C14:0, periplasm)
   ATP [cytosol] + H2O [cytosol] + Phosphatidylglycerophosphate (ditetradecanoyl, n-C14:0) [cytosol] → ADP [cytosol] + H+ [cytosol] + Phosphate [cytosol] + Phosphatidylglycerophosphate (ditetradecanoyl, n-C14:0) [periplasm]
   Genes: WP_028487130.1 or WP_038150488.1

73. Phosphatidylglycerophosphate transport via ABC system (n-C14:1, periplasm)
   ATP [cytosol] + H2O [cytosol] + Phosphatidylglycerophosphate (ditetradec-7-enoyl, n-C14:1) [cytosol] → ADP [cytosol] + H+ [cytosol] + Phosphate [cytosol] + Phosphatidylglycerophosphate (ditetradec-7-enoyl, n-C14:1) [periplasm]
   Genes: WP_028487130.1 or WP_038150488.1

74. Phosphatidylglycerophosphate transport via ABC system (n-C16:0, periplasm)
   ATP [cytosol] + H2O [cytosol] + Phosphatidylglycerophosphate (dihexadecanoyl, n-C16:0) [cytosol] → ADP [cytosol] + H+ [cytosol] + Phosphate [cytosol] + Phosphatidylglycerophosphate (dihexadecanoyl, n-C16:0) [periplasm]
   Genes: WP_028487130.1 or WP_038150488.1 or WP_084205766.1

75. Phosphatidylglycerophosphate transport via ABC system (n-C16:1, periplasm)
   ATP [cytosol] + H2O [cytosol] + Phosphatidylglycerophosphate (dihexadec-9-enoyl, n-C16:1) [cytosol] → ADP [cytosol] + H+ [cytosol] + Phosphate [cytosol] + Phosphatidylglycerophosphate (dihexadec-9-enoyl, n-C16:1) [periplasm]
   Genes: WP_028487130.1 or WP_038150488.1 or WP_084205766.1

76. Phosphatidylglycerophosphate transport via ABC system (n-C18:0, periplasm)
   ATP [cytosol] + H2O [cytosol] + Phosphatidylglycerophosphate (dioctadecanoyl, n-C18:0) [cytosol] → ADP [cytosol] + H+ [cytosol] + Phosphate [cytosol] + Phosphatidylglycerophosphate (dioctadecanoyl, n-C18:0) [periplasm]
   Genes: WP_028487130.1 or WP_038150488.1 or WP_084205766.1

77. Phosphatidylglycerophosphate transport via ABC system (n-C18:1, periplasm)
   ATP [cytosol] + H2O [cytosol] + Phosphatidylglycerophosphate (dioctadec-11-enoyl, n-C18:1) [cytosol] → ADP [cytosol] + H+ [cytosol] + Phosphate [cytosol] + Phosphatidylglycerophosphate (dioctadec-11-enoyl, n-C18:1) [periplasm]
   Genes: WP_028487130.1 or WP_038150488.1 or WP_084205766.1

78. Protoheme transport via ABC system (periplasm), EC 3.6.3.41
   ATP [cytosol] + H2O [cytosol] + Protoheme [cytosol] → ADP [cytosol] + H+ [cytosol] + Phosphate [cytosol] + Protoheme [periplasm]
   Genes: WP_028486058.1 and WP_028486059.1 and WP_028486060.1

79. Phosphate transport in via three Na+ symporter (periplasm)
   3 Sodium [periplasm] + Phosphate [periplasm] → 3 Sodium [cytosol] + Phosphate [cytosol]
   Genes: WP_051347079.1

80. Na+/Propionate symporter (periplasm)
   Sodium [periplasm] + Propionate (n-C3:0) [periplasm] → Sodium [cytosol] + Propionate (n-C3:0) [cytosol]

81. L-Prolinylglycine (Pro-Gly) transport via ABC system (periplasm)
   ATP [cytosol] + H2O [cytosol] + L-Prolinylglycine [periplasm] → ADP [cytosol] + H+ [cytosol] + Phosphate [cytosol] + L-Prolinylglycine [cytosol]

82. Sulfoacetate transport via ABC system (periplasm)
   ATP [cytosol] + H2O [cytosol] + Sulfoacetate [periplasm] → ADP [cytosol] + H+ [cytosol] + Phosphate [cytosol] + Sulfoacetate [cytosol]
   Genes: WP_028485525.1 and WP_028485930.1 and WP_084205659.1

83. Glutathione export via ABC system (cytoplasm to periplasm)
   ATP [cytosol] + Reduced glutathione [cytosol] + H2O [cytosol] → ADP [cytosol] + H+ [cytosol] + Phosphate [cytosol] + Reduced glutathione [periplasm]

84. Reduced glutathione via ABC system (periplasm)
   ATP [cytosol] + H2O [cytosol] + Reduced glutathione [periplasm] → ADP [cytosol] + Reduced glutathione [cytosol] + H+ [cytosol] + Phosphate [cytosol]
   Genes: WP_028486535.1 and WP_028486536.1 and WP_038150468.1 and WP_038150894.1

85. L-lysine transport in via proton symport (periplasm)
   H+ [periplasm] + L-Lysine [periplasm] → H+ [cytosol] + L-Lysine [cytosol]
   Genes: WP_028486776.1

86. L-lysine transport out via proton antiport (cytoplasm to periplasm)
   L-Lysine [cytosol] + H+ [periplasm] → H+ [cytosol] + L-Lysine [periplasm]
   Genes: WP_028485746.1

87. Melibiose transport in via symport (periplasm)
   H+ [periplasm] + Melibiose [periplasm] → H+ [cytosol] + Melibiose [cytosol]
   Genes: WP_038150341.1

88. Melibiose transport in via antiport (periplasm)
   Melibiose [cytosol] + H+ [periplasm] → H+ [cytosol] + Melibiose [periplasm]

Genes: WP_028486468.1, WP_028487257.1, WP_038150941.1, WP_028486176.1, WP_028485778.1, WP_028486727.1, WP_028486535.1, WP_028486536.1, WP_038150468.1, WP_038150894.1, WP_028487130.1, WP_038150488.1, WP_028486776.1, WP_028485746.1, WP_038150341.1, WP_028485525.1, WP_028485930.1, WP_084205659.1, WP_028486406.1, WP_028486980.1, WP_084205766.1, WP_028486058.1, WP_028486059.1, WP_028486060.1, WP_051347079.1